Organism: Actinidia chinensis

Inferred computationally, by protein orthology, from the curated rice pathway; names of forms and residue numbers follow that pathway's proteins.

Steps (the source gives no order):

Reaction 1: Formation of L-Asn catalyzed by asparagine synthase
Inputs: L-Gln + L-Asp + ATP + H2O
Outputs: PPi + L-Glu + L-Asn + AMP
Compartment: cytosol
Catalysed by: Homologues of asparagine synthetase, asparagine synthase (glutamine-hydrolyzing) activity (EC 6.3.5.4)
Where:
  L-Gln = L-glutamine zwitterion
  L-Asp = L-aspartate(1-)
  L-Glu = L-glutamate(1-)
  L-Asn = L-asparagine zwitterion
  Homologues of asparagine synthetase = any of CEY00_Acc10553, CEY00_Acc01217
Follows, from another pathway: Aspartate aminotransferase

Reaction 2: Aspartate--ammonia ligase
Inputs: L-Asp + NH3 + ATP
Outputs: PPi + L-Asn + AMP
Compartment: cytosol
Catalysed by: Homologues of asparagine synthetase, aspartate-ammonia ligase activity (EC 6.3.1.1)

Participating genes (2): CEY00_Acc01217, CEY00_Acc10553

Pathway: Asparagine biosynthesis III
Plant Reactome R-ACH-1119354; GO: L-asparagine biosynthetic process (GO:0070981)

Part of: Amino acid biosynthesis